Cell wall organisation > sporopollenin > biosynthesis > hydroxyalkyl alpha-pyrone synthase
Brassica rapa, MapMan bin assignment (PLAZA 5.0)

Identifier: 21.8.1.5
Parent bin: Cell wall organisation > sporopollenin > biosynthesis

Genes assigned to this bin (4):
BraA03t15394Z BraA08t33619Z BraA03t11924Z BraA01t00352Z
